Organism: Gimesia fumaroli. Proteins placed by automatic annotation (unreviewed entries).

Sub-pathway: 2-amino-4-hydroxy-6-hydroxymethyl-7,8-dihydropteridine diphosphate from 7,8-dihydroneopterin triphosphate
Step 3 of 4: dihydroneopterin aldolase (EC 4.1.2.25). Genes: folX (Enr17x_29760, A0A518ICV5)
  7,8-dihydroneopterin = 6-hydroxymethyl-7,8-dihydropterin + glycolaldehyde [RHEA:10540]

Sub-pathway: 7,8-dihydrofolate from 2-amino-4-hydroxy-6-hydroxymethyl-7,8-dihydropteridine diphosphate and 4-aminobenzoate
Step 1 of 2: dihydropteroate synthase (EC 2.5.1.15). Genes: folP (Enr17x_50440, A0A518IIR1)
  (7,8-dihydropterin-6-yl)methyl diphosphate + 4-aminobenzoate = 7,8-dihydropteroate + diphosphate [RHEA:19949]

Not placed at a step:
Other members. Genes: sulD (Enr17x_29770, A0A518ICU9), folK (Enr17x_43800, A0A518IGU8)

Pathway: tetrahydrofolate biosynthesis (cofactor biosynthesis) in Gimesia fumaroli.
